Fructose and mannose metabolism - Apilactobacillus apisilvae
KEGG pathway aapi00051
Organism: Apilactobacillus apisilvae (Prokaryotes > Bacteria > Bacilli > Apilactobacillus)
Derived from the reference map by orthology, which does not show that the pathway is active here.
Class: Metabolism > Carbohydrate metabolism

## Reactions
  D-Fructose => D-Fructose 6-phosphate. ATP + D-Fructose <=> ADP + D-Fructose 6-phosphate (R00760, EC 2.7.1.4). Catalysed by fructokinase: MOO46_05840, MOO46_06325, MOO46_06330.
  D-Glyceraldehyde 3-phosphate <=> Glycerone phosphate (R01015, EC 5.3.1.1). Catalysed by triosephosphate isomerase (TIM): tpiA (MOO46_00340).
